One subsystem of EMBL GEMs Aquiflexum balticum DSM 16537, a genome-scale metabolic model of Aquiflexum balticum DSM 16537: 15 reactions and 17 genes.
The model file names no subsystems; reactions are grouped by the subsystem or pathway that their identifiers have in BiGG, VMH, KEGG or MetaCyc, so a group may be only a fragment of its pathway.

reaction | equation | compartment | EC | gene rule | PMID
Allantoate amidinohydrolase  reversible | Allantoate + H2O <=> (-)-Ureidoglycolate + Urea | cytosol | 3.5.3.4 | - | -
Phosphoribosylpyrophosphate synthetase | ATP + Alpha-D-Ribose 5-phosphate <=> AMP + H+ + 5-Phospho-alpha-D-ribose 1-diphosphate | cytosol | 2.7.6.1 | WP_084122280.1 or WP_084122549.1 | -
ATP phosphoribosyltransferase | ATP + 5-Phospho-alpha-D-ribose 1-diphosphate => Diphosphate + 1-(5-Phosphoribosyl)-ATP | cytosol | 2.4.2.17 | WP_084123674.1 | -
Phosphoribosyl-ATP pyrophosphatase | H2O + 1-(5-Phosphoribosyl)-ATP => H+ + Diphosphate + 1-(5-Phosphoribosyl)-AMP | cytosol | 3.6.1.31 | WP_084122145.1 or WP_084123100.1 | -
Phosphoribosyl-AMP cyclohydrolase | H2O + 1-(5-Phosphoribosyl)-AMP => 1-(5-Phosphoribosyl)-5-[(5-phosphoribosylamino)methylideneamino]imidazole-4-carboxamide | cytosol | 3.5.4.19 | WP_084122145.1 or WP_084123100.1 | -
1-(5-phosphoribosyl)-5-[(5-phosphoribosylamino)methylideneamino)imidazole-4-carboxamide isomerase | 1-(5-Phosphoribosyl)-5-[(5-phosphoribosylamino)methylideneamino]imidazole-4-carboxamide <=> 5-[(5-phospho-1-deoxyribulos-1-ylamino)methylideneamino]-1-(5-phosphoribosyl)imidazole-4-carboxamide | cytosol | 5.3.1.16 | WP_084120919.1 | -
Imidazole-glycerol-3-phosphate synthase | L-Glutamine + 5-[(5-phospho-1-deoxyribulos-1-ylamino)methylideneamino]-1-(5-phosphoribosyl)imidazole-4-carboxamide => 5-Amino-1-(5-Phospho-D-ribosyl)imidazole-4-carboxamide + D-erythro-1-(Imidazol-4-yl)glycerol 3-phosphate + L-Glutamate + H+ | cytosol | 4.1.3.- | WP_084122146.1 or (WP_084120900.1 and WP_084122146.1) or (WP_084120917.1 and WP_084122146.1) | -
Imidazoleglycerol-phosphate dehydratase | D-erythro-1-(Imidazol-4-yl)glycerol 3-phosphate => H2O + 3-(Imidazol-4-yl)-2-oxopropyl phosphate | cytosol | 4.2.1.19 | WP_084123102.1 | -
Histidinol-phosphate transaminase | L-Glutamate + 3-(Imidazol-4-yl)-2-oxopropyl phosphate => 2-Oxoglutarate + L-Histidinol phosphate | cytosol | 2.6.1.9 | WP_084121949.1 or WP_084123101.1 | -
Histidinol-phosphatase | H2O + L-Histidinol phosphate => L-Histidinol + Phosphate | cytosol | 3.1.3.15 | WP_084118845.1 or WP_084123102.1 | -
Histidinol dehydrogenase | H2O + L-Histidinol + 2 NAD+ => 3 H+ + L-Histidine + 2 NADH | cytosol | 1.1.1.23 | WP_084123100.1 | -
Histidase r | L-Histidine => Ammonium + Urocanate | cytosol | 4.3.1.3 | WP_084120837.1 | -
Urocanase | H2O + Urocanate => 4-Imidazolone-5-propanoate | cytosol | 4.2.1.49 | WP_084120835.1 | -
Imidazolonepropionase | H2O + 4-Imidazolone-5-propanoate => H+ + N-Formimidoyl-L-glutamate | cytosol | 3.5.2.7 | WP_084120836.1 | -
Formimidoylglutamase | H+ + H2O + N-Formimidoyl-L-glutamate => L-Glutamate + Formamide | cytosol | 3.5.3.8 | WP_084122891.1 | -

Subsystem: Histidine metabolism